A KEGG organism pathway
Organism: Psychromonas sp. CNPT3 (Prokaryotes > Bacteria > other Gammaproteobacteria > Psychromonas)
Derived from the reference map by orthology, which does not show that the pathway is active here.

[Reaction sequence 1]
1. 3-Methyl-2-oxobutanoic acid + Acetyl-CoA => alpha-Isopropylmalate. alpha-Isopropylmalate + CoA <=> Acetyl-CoA + 3-Methyl-2-oxobutanoic acid + H2O (R01213, EC 2.3.3.13). Catalysed by 2-isopropylmalate synthase: PCNPT3_07685.
2. alpha-Isopropylmalate <=> (2R,3S)-3-Isopropylmalate. alpha-Isopropylmalate <=> 2-Isopropylmaleate + H2O (R03968, EC 4.2.1.33). Catalysed by 3-isopropylmalate/(R)-2-methylmalate dehydratase large subunit: PCNPT3_07675; 3-isopropylmalate/(R)-2-methylmalate dehydratase small subunit: leuD (PCNPT3_07670). Then: (2R,3S)-3-Isopropylmalate <=> 2-Isopropylmaleate + H2O (R04001, EC 4.2.1.33). Catalysed by 3-isopropylmalate/(R)-2-methylmalate dehydratase large subunit: PCNPT3_07675; 3-isopropylmalate/(R)-2-methylmalate dehydratase small subunit: leuD.
3. (2R,3S)-3-Isopropylmalate => 4-Methyl-2-oxopentanoate. (2R,3S)-3-Isopropylmalate + NAD+ <=> (2S)-2-Isopropyl-3-oxosuccinate + NADH + H+ (R04426, EC 1.1.1.85). Catalysed by 3-isopropylmalate dehydrogenase: PCNPT3_07680. Then: 4-Methyl-2-oxopentanoate + CO2 <=> (2S)-2-Isopropyl-3-oxosuccinate (R01652). Non-enzymatic.

[Reaction sequence 2 (genes listed for only part of it)]
1. Pyruvate => (S)-2-Acetolactate. (S)-2-Acetolactate + CO2 <=> 2 Pyruvate (R00226, EC 2.2.1.6). Catalysed by acetolactate synthase I/II/III large subunit: PCNPT3_07655; acetolactate synthase II small subunit: PCNPT3_07650.
2. (S)-2-Acetolactate <=> 3-Hydroxy-3-methyl-2-oxobutanoic acid (R05071, EC 1.1.1.86). Catalysed by ketol-acid reductoisomerase: PCNPT3_07660.
3. 3-Hydroxy-3-methyl-2-oxobutanoic acid <=> (R)-2,3-Dihydroxy-3-methylbutanoate. (R)-2,3-Dihydroxy-3-methylbutanoate + NADP+ <=> 3-Hydroxy-3-methyl-2-oxobutanoic acid + NADPH + H+ (R04440, EC 1.1.1.86). Catalysed by ketol-acid reductoisomerase: PCNPT3_07660.
* Alternative to steps 2-3: (S)-2-Acetolactate => (R)-2,3-Dihydroxy-3-methylbutanoate. (R)-2,3-Dihydroxy-3-methylbutanoate + NADP+ <=> (S)-2-Acetolactate + NADPH + H+ (R04439, EC 1.1.1.86). Catalysed by ketol-acid reductoisomerase: PCNPT3_07660.
4. (R)-2,3-Dihydroxy-3-methylbutanoate => 3-Methyl-2-oxobutanoic acid. (R)-2,3-Dihydroxy-3-methylbutanoate <=> 3-Methyl-2-oxobutanoic acid + H2O (R04441, EC 4.2.1.9). Catalysed by dihydroxy-acid dehydratase: PCNPT3_07645.
5. 3-Methyl-2-oxobutanoic acid => L-Valine. Reaction R01214. No gene is listed for this step.
6. New starting compound: 2-Oxobutanoate => (S)-2-Aceto-2-hydroxybutanoate. Pyruvate + 2-Oxobutanoate <=> (S)-2-Aceto-2-hydroxybutanoate + CO2 (R08648, EC 2.2.1.6). Catalysed by acetolactate synthase I/II/III large subunit: PCNPT3_07655; acetolactate synthase II small subunit: PCNPT3_07650.
7. (S)-2-Aceto-2-hydroxybutanoate <=> (R)-3-Hydroxy-3-methyl-2-oxopentanoate (R05069, EC 1.1.1.86). Catalysed by ketol-acid reductoisomerase: PCNPT3_07660.
8. (R)-3-Hydroxy-3-methyl-2-oxopentanoate <=> (R)-2,3-Dihydroxy-3-methylpentanoate. (R)-2,3-Dihydroxy-3-methylpentanoate + NADP+ <=> (R)-3-Hydroxy-3-methyl-2-oxopentanoate + NADPH + H+ (R05068, EC 1.1.1.86). Catalysed by ketol-acid reductoisomerase: PCNPT3_07660.
9. (R)-2,3-Dihydroxy-3-methylpentanoate => (S)-3-Methyl-2-oxopentanoic acid. (R)-2,3-Dihydroxy-3-methylpentanoate <=> (S)-3-Methyl-2-oxopentanoic acid + H2O (R05070, EC 4.2.1.9). Catalysed by dihydroxy-acid dehydratase: PCNPT3_07645.
10. (S)-3-Methyl-2-oxopentanoic acid => L-Isoleucine. Reaction R02199. No gene is listed for this step.

[Reaction sequence 3 (genes listed for only part of it)]
1. Pyruvate => (R)-2-Methylmalate. Reaction R07399. No gene is listed for this step.
2. (R)-2-Methylmalate => 2-Methylmaleate. (R)-2-Methylmalate <=> 2-Methylmaleate + H2O (R03896, EC 4.2.1.35). Catalysed by 3-isopropylmalate/(R)-2-methylmalate dehydratase large subunit: PCNPT3_07675; 3-isopropylmalate/(R)-2-methylmalate dehydratase small subunit: leuD.
3. 2-Methylmaleate => D-erythro-3-Methylmalate. 2-Methylmaleate + H2O <=> D-erythro-3-Methylmalate (R03898, EC 4.2.1.35). Catalysed by 3-isopropylmalate/(R)-2-methylmalate dehydratase large subunit: PCNPT3_07675; 3-isopropylmalate/(R)-2-methylmalate dehydratase small subunit: leuD.
4. D-erythro-3-Methylmalate => 2-Oxobutanoate. 2-Oxobutanoate + CO2 + NADH + H+ <=> D-erythro-3-Methylmalate + NAD+ (R00994, EC 1.1.1.85). Catalysed by 3-isopropylmalate dehydrogenase: PCNPT3_07680.

[Further reactions]
* L-Threonine => 2-Oxobutanoate. L-Threonine <=> 2-Oxobutanoate + Ammonia (R00996, EC 4.3.1.19). Catalysed by threonine dehydratase: PCNPT3_07640.
* 3-Methyl-2-oxobutanoic acid <=> L-Valine. L-Valine + Pyruvate <=> 3-Methyl-2-oxobutanoic acid + L-Alanine (R01215, EC 2.6.1.66). Catalysed by valine--pyruvate aminotransferase: avtA (PCNPT3_00030); alanine-synthesizing transaminase: PCNPT3_08170.

Name of this pathway: Valine, leucine and isoleucine biosynthesis - Psychromonas sp. CNPT3
KEGG pathway psy00290
Class: Metabolism > Amino acid metabolism

[Modules complete in this genome]
* Leucine biosynthesis, 2-oxoisovalerate => 2-oxoisocaproate (M00432)
